A KEGG organism pathway
Organism: Ferrimonas balearica (Prokaryotes > Bacteria > other Gammaproteobacteria > Ferrimonas)
Derived from the reference map by orthology, which does not show that the pathway is active here.

[Reaction sequence 1]
1. Tetrahydrofolate <=> 5,10-Methylenetetrahydrofolate. 5,10-Methylenetetrahydrofolate + Glycine + H2O <=> Tetrahydrofolate + L-Serine (R00945, EC 2.1.2.1). Catalysed by glycine hydroxymethyltransferase: Fbal_0829.
2. 5,10-Methylenetetrahydrofolate <=> 5,10-Methenyltetrahydrofolate. 5,10-Methylenetetrahydrofolate + NADP+ <=> 5,10-Methenyltetrahydrofolate + NADPH (R01220, EC 1.5.1.5). Catalysed by methylenetetrahydrofolate dehydrogenase (NADP+) / methenyltetrahydrofolate cyclohydrolase: 5 (Fbal_2061), 5 (Fbal_2600).
3. 5,10-Methenyltetrahydrofolate <=> 10-Formyltetrahydrofolate. 5,10-Methenyltetrahydrofolate + H2O <=> 10-Formyltetrahydrofolate + H+ (R01655, EC 3.5.4.9). Catalysed by methylenetetrahydrofolate dehydrogenase (NADP+) / methenyltetrahydrofolate cyclohydrolase: 5.
4. 10-Formyltetrahydrofolate <=> Tetrahydrofolate. Tetrahydrofolate + Formate + ATP <=> ADP + Orthophosphate + 10-Formyltetrahydrofolate (R00943, EC 6.3.4.3). Catalysed by formate--tetrahydrofolate ligase: Fbal_1348.

[Further reactions]
* 5-Methyltetrahydrofolate <=> Tetrahydrofolate. 5-Methyltetrahydrofolate + L-Homocysteine <=> Tetrahydrofolate + L-Methionine (R00946, EC 2.1.1.13). Catalysed by 5-methyltetrahydrofolate--homocysteine methyltransferase: Fbal_3020.
* Tetrahydrofolate <=> 5,10-Methylenetetrahydrofolate. [Protein]-S8-aminomethyldihydrolipoyllysine + Tetrahydrofolate <=> Dihydrolipoylprotein + 5,10-Methylenetetrahydrofolate + Ammonia (R04125, EC 2.1.2.10). Catalysed by glycine cleavage system T protein (aminomethyltransferase): Fbal_0630.
* 5,10-Methylenetetrahydrofolate <=> Dihydrofolate. dUMP + 5,10-Methylenetetrahydrofolate <=> Dihydrofolate + dTMP (R02101, EC 2.1.1.45). Catalysed by thymidylate synthase: Fbal_0717.
* Dihydrofolate <=> Tetrahydrofolate. Tetrahydrofolate + NAD+ <=> Dihydrofolate + NADH + H+ (R00936, EC 1.5.1.3). Catalysed by dihydrofolate reductase: Fbal_3367; dihydromonapterin reductase / dihydrofolate reductase: Fbal_1510.
* Dihydrofolate <=> Tetrahydrofolate. Tetrahydrofolate + NADP+ <=> Dihydrofolate + NADPH + H+ (R00939, EC 1.5.1.3). Catalysed by dihydrofolate reductase: Fbal_3367; dihydromonapterin reductase / dihydrofolate reductase: Fbal_1510.
* 5,10-Methylenetetrahydrofolate => 5-Methyltetrahydrofolate. 5-Methyltetrahydrofolate + NAD+ <=> 5,10-Methylenetetrahydrofolate + NADH + H+ (R07168, EC 1.5.1.54). Catalysed by methylenetetrahydrofolate reductase (NADH): Fbal_3511.
* 5,10-Methenyltetrahydrofolate => Folinic acid. Folinic acid <=> 5,10-Methenyltetrahydrofolate + H2O (R02300, EC 2.1.2.10). Catalysed by glycine cleavage system T protein (aminomethyltransferase): Fbal_0630.
* Folinic acid => 5,10-Methenyltetrahydrofolate. ATP + Folinic acid + H+ <=> ADP + Orthophosphate + 5,10-Methenyltetrahydrofolate (R02301, EC 6.3.3.2). Catalysed by 5-formyltetrahydrofolate cyclo-ligase: Fbal_0624.
* 5,10-Methenyltetrahydrofolate => Tetrahydrofolate. 5'-Phosphoribosylglycinamide + 5,10-Methenyltetrahydrofolate + H2O <=> 5'-Phosphoribosyl-N-formylglycinamide + Tetrahydrofolate (R04326, EC 2.1.2.2). Catalysed by phosphoribosylglycinamide formyltransferase 1: Fbal_1253.
* 10-Formyltetrahydrofolate => Tetrahydrofolate. L-Methionyl-tRNA + 10-Formyltetrahydrofolate <=> Tetrahydrofolate + N-Formylmethionyl-tRNA (R03940, EC 2.1.2.9). Catalysed by methionyl-tRNA formyltransferase: Fbal_0022.
* 10-Formyltetrahydrofolate <=> Tetrahydrofolate. 10-Formyltetrahydrofolate + 5'-Phosphoribosylglycinamide <=> Tetrahydrofolate + 5'-Phosphoribosyl-N-formylglycinamide (R04325, EC 2.1.2.2). Catalysed by phosphoribosylglycinamide formyltransferase 1: Fbal_1253.
* 10-Formyltetrahydrofolate <=> Tetrahydrofolate. 10-Formyltetrahydrofolate + 1-(5'-Phosphoribosyl)-5-amino-4-imidazolecarboxamide <=> Tetrahydrofolate + 1-(5'-Phosphoribosyl)-5-formamido-4-imidazolecarboxamide (R04560, EC 2.1.2.3). Catalysed by phosphoribosylaminoimidazolecarboxamide formyltransferase / IMP cyclohydrolase: IMP cyclohydrolase (Fbal_0414).
* Folate => Tetrahydrofolate. Tetrahydrofolate + 2 NAD+ <=> Folate + 2 NADH + 2 H+ (R00937, EC 1.5.1.3). Catalysed by dihydrofolate reductase: Fbal_3367.
* Folate => Tetrahydrofolate. Tetrahydrofolate + 2 NADP+ <=> Folate + 2 NADPH + 2 H+ (R00940, EC 1.5.1.3). Catalysed by dihydrofolate reductase: Fbal_3367.
* Folate <=> Dihydrofolate. Dihydrofolate + NAD+ <=> Folate + NADH + H+ (R02235, EC 1.5.1.3). Catalysed by dihydrofolate reductase: Fbal_3367.
* Folate <=> Dihydrofolate. Dihydrofolate + NADP+ <=> Folate + NADPH + H+ (R02236, EC 1.5.1.3). Catalysed by dihydrofolate reductase: Fbal_3367.

The pathway described above: One carbon pool by folate - Ferrimonas balearica
KEGG pathway fbl00670
Class: Metabolism > Metabolism of cofactors and vitamins

[Modules complete in this genome]
* Tetrahydrofolate biosynthesis, GTP => THF (M00126)
* C1-unit interconversion, prokaryotes (M00140)
* Glycine cleavage system (M00621)
